MapMan bin: RNA processing > RNA modification > histidine-tRNA maturation > histidine-tRNA guanylyltransferase (ICA)
Species: Utricularia gibba
Database: MapMan bin assignment (PLAZA 5.0)
Identifier: 16.5.10.1
Parent bin: RNA processing > RNA modification > histidine-tRNA maturation

Genes assigned to this bin (1):
- unitig_899.g14613
